Glycogen biosynthesis in Gemmobacter aquatilis

Class: Glycan biosynthesis. Proteins placed by automatic annotation (unreviewed entries).

Member: glucose-1-phosphate adenylyltransferase (EC 2.7.7.27). Genes: glgC (SAMN04488103_10557, A0A1H8GH30)
  alpha-D-glucose 1-phosphate + ATP + H(+) = ADP-alpha-D-glucose + diphosphate [RHEA:12120]
Member: starch synthase (EC 2.4.1.21). Genes: glgA (SAMN04488103_10556, A0A1H8GFX4)
  [(1->4)-alpha-D-glucosyl](n) + ADP-alpha-D-glucose = [(1->4)-alpha-D-glucosyl](n+1) + ADP + H(+) [RHEA:18189]
Other members. Genes: glgB (SAMN04488103_10558, A0A1H8GH78)
